Organism: Chryseobacterium glaciei. Proteins placed by automatic annotation (unreviewed entries).

Member: dTDP-4-dehydrorhamnose 3,5-epimerase (EC 5.1.3.13). Genes: A0O34_14075 (A0A172XXH0)
  dTDP-4-dehydro-6-deoxy-alpha-D-glucose = dTDP-4-dehydro-beta-L-rhamnose [RHEA:16969]
Member: dTDP-4-dehydrorhamnose reductase (EC 1.1.1.133). Genes: A0O34_11065 (A0A172XVI5)
  dTDP-beta-L-rhamnose + NADP(+) = dTDP-4-dehydro-beta-L-rhamnose + NADPH + H(+) [RHEA:21796]

Pathway: dTDP-L-rhamnose biosynthesis (carbohydrate biosynthesis) in Chryseobacterium glaciei.
